ABC transporters - Streptococcus gordonii
KEGG pathway sgo02010
Organism: Streptococcus gordonii (Prokaryotes > Bacteria > Bacilli > Streptococcus)
The steps and any description are KEGG's general ones. This genome's genes are matched to them by orthology.
Class: Environmental Information Processing > Membrane transport

Interactions and regulation (reference wiring, genes placed by orthology):
* Orthophosphate is linked to the complex of pstB + pstA + pstC + SGO_1055 [pstS] (relation type not given).
* L-Glutamine is linked to the complex of SGO_1036 [glnQ] + SGO_1037 [glnH] (relation type not given).
* Spermidine/Putrescine is linked to the complex of potA + potB + potC + potD (relation type not given).
* L-Cystine is linked to the complex of SGO_0579 [tcyC] + SGO_0578 [tcyB] + SGO_0457 [tcyA] (relation type not given).
* Maltose/Maltodextrin is linked to SGO_0352 [msmX] (relation type not given).
* Betaine/Choline/L-Proline is linked to the complex of proV + proWX (relation type not given).
* Galactose oligosaccharide/Cyclomaltodextrin/Maltodextrin is linked to the complex of SGO_0352 [msmX] + SGO_0102 [ganQ] + SGO_0103 [ganP] + SGO_0104 [cycB] (relation type not given).
* L-Lysine is linked to the complex of glnQ + SGO_1727 [lysX1] (relation type not given).
* L-Valine/L-Leucine/L-Isoleucine is linked to the complex of SGO_1626 [livF] + SGO_1627 [livG] + braE + livH + SGO_1630 [livK] (relation type not given).
* Bacitracin is linked to the complex of SGO_1484 [braD]/SGO_1499 [braD] + SGO_1483 [braE]/SGO_1498 [braE] (relation type not given).
* Melibiose/Raffinose/Isomaltotriose is linked to SGO_0352 [msmX] (relation type not given).
* Mannitol/D-Sorbitol is linked to SGO_0352 [msmX] (relation type not given).
* D-Methionine is linked to the complex of SGO_0460 [metN] + SGO_0461 [metI] + hlpA (relation type not given).
* Sucrose/Maltose/alpha,alpha-Trehalose is linked to SGO_0352 [msmX] (relation type not given).
* Aldotetraouronic acid is linked to the complex of SGO_1764 [lplC] + SGO_1765 [lplB] + SGO_1763 [lplA] (relation type not given).
* Oligopeptide is linked to the complex of amiF + amiE + amiD + hppB + hppA group (hppA, hppG, hppH, SGO_1716 [oppA]) (relation type not given).
* Cellobiose is linked to SGO_0352 [msmX] (relation type not given).
* alpha-1,5-L-Arabinobiose/alpha-1,5-L-Arabinotriose/alpha-1,5-L-Arabinotetraose is linked to SGO_0352 [msmX] (relation type not given).
* Chitobiose is linked to SGO_0352 [msmX] (relation type not given).
* D-Glucose/D-Mannose is linked to SGO_0352 [msmX] (relation type not given).
* Adenosine/Inosine/Uridine is linked to the complex of SGO_1082 [bmpA] + SGO_1085 [nupC] + SGO_1083 [nupA] + SGO_1084 [nupB] (relation type not given).
* Zinc cation is linked to the complex of adcC + adcB + adcA/SGO_1314 [znuA] (relation type not given).
* Manganese/Zinc cation is linked to the complex of troB + scaA + SGO_1802 [psaA] (relation type not given).
* AI-2/D-Ribose/D-Xylose is linked to rbsB (relation type not given).
* Biotin is linked to bioY-1/bioY-2 (relation type not given).
* Biotin is linked to the complex of SGO_0017 [ecfT] group (SGO_0017 [ecfT], SGO_0466 [ecfT], SGO_0489 [ecfT], SGO_0918 [ecfT]) + SGO_0015 [ecfA1]/SGO_0919 [ecfA1] + bioY-1/bioY-2 + cbiO/SGO_0920 [ecfA2] (relation type not given).

Genes:
* potD (SGO_0808): spermidine/putrescine ABC transporter [K11069]
* potC (SGO_0807): spermidine/putrescine ABC transporter, permease protein [K11070]
* potB (SGO_0806): spermidine/putrescine ABC transporter, permease protein [K11071]
* potA (SGO_0805): spermidine/putrescine ABC transporter, ATP-binding subunit [K11072; EC 7.6.2.11]
* proWX (SGO_0916): ABC transporter membrane-spanning permease [K05845, K05846]
* proV (SGO_0915): ABC-type proline/glycine betaine transporter [K05847; EC 7.6.2.9]
* SGO_0352: ABC transporter, ATP-binding protein SP1580 [K10112; EC 7.5.2.-]
* SGO_0104: Maltose/maltodextrin-binding protein precursor [K15770]
* SGO_0103: Maltodextrin transport system permease protein malC [K15771]
* SGO_0102: Maltodextrin transport system permease protein malD [K15772]
* SGO_1763: ABC transporter, substrate-binding protein SP0092 [K17318]
* SGO_1765: ABC transporter sugar binding protein [K17319]
* SGO_1764: ABC transporter, permease protein SP0091 [K17320]
* SGO_1082: lipoprotein [K07335]
* SGO_1084: sugar ABC transporter permease protein, putative [K23535]
* SGO_1085: ABC transporter, permease protein [K23536]
* SGO_1083: sugar ABC transporter, ATP-binding protein SP0846 [K23537]
* rbsB (SGO_1897): ribose ABC transporter (ribose-binding component) CAC1453 [K10439]
* SGO_1055: phosphate ABC transporter, phosphate-binding protein [K02040]
* pstC (SGO_1056): phosphate ABC transporter, permease protein PstC [K02037]
* pstA (SGO_1057): phosphate ABC transporter, permease protein PstA [K02038]
* pstB (SGO_1058): Phosphate import ATP-binding protein pstB 2 (Phosphate-transporting ATPase 2) (ABC phosphate transporter 2) [K02036; EC 7.3.2.1]
* pstB (SGO_1059): Phosphate import ATP-binding protein pstB 1 (Phosphate-transporting ATPase 1) (ABC phosphate transporter 1) [K02036; EC 7.3.2.1]
* SGO_1037: glutamine ABC transporter permease and substrate binding protein [K10036, K10037]
* SGO_1036: amino acid ABC transporter, ATP-binding protein SP1242 [K10038; EC 7.4.2.1]
* SGO_0457: ABC transporter, substrate-binding protein SP0148 [K02424]
* SGO_0578: amino acid ABC transporter permease protein [K10009]
* SGO_0579: amino acid ABC transporter ATP binding protein [K10010; EC 7.4.2.1]
* SGO_1727: amino acid ABC transporter, amino acid-binding/permease protein [K17073]
* glnQ (SGO_1728): glutamine ABC transporter ATP-binding protein [K17076]
* SGO_1630: branched-chain amino acid ABC transporter, amino acid-binding protein [K01999]
* livH (SGO_1629): branched-chain amino acid ABC transporter, permease protein [K01997]
* braE (SGO_1628): branched-chain amino acid ABC transporter, permease protein [K01998]
* SGO_1627: branched-chain amino acid ABC transporter, ATP-binding protein [K01995]
* SGO_1626: branched-chain amino acid ABC transporter, ATP-binding protein [K01996]
* hlpA (SGO_0458): lipoprotein [K02073]
* SGO_0461: ABC transporter, permease protein, putative [K02072]
* SGO_0460: ABC transporter, ATP-binding protein SP0151 [K02071]
* hppA (SGO_1712): oligopeptide-binding lipoprotein [K15580]
* hppG (SGO_1713): oligopeptide-binding lipoprotein [K15580]
* hppH (SGO_1715): oligopeptide-binding lipoprotein [K15580]
* SGO_1716: oligopeptide binding protein [K15580]
* hppB (SGO_1711): Oligopeptide transport system permease [K15581]
* amiD (SGO_1710): Oligopeptide transport system permease protein [K15582]
* amiE (SGO_1709): Oligopeptide transport ATP-binding protein [K15583]
* amiF (SGO_1708): Oligopeptide transport ATP-binding protein amiF [K10823]
* SGO_1314: metal binding lipoprotein [K09815]
* adcA (SGO_1936): metal-binding (Mn) permease precursor, lipoprotein [K09815]
* adcB (SGO_1937): ABC transporter permease, Mn [K09816]
* adcC (SGO_1938): ATP-binding protein, Mn [K09817; EC 7.2.2.20]
* SGO_1802: Metal ABC transporter substrate-binding lipoprotein precursor [K19971]
* scaA (SGO_1801): ABC transporter membrane-spanning permease - manganese transport [K19972]
* troB (SGO_1800): manganese ABC transporter, ATP-binding protein SP1648 [K10830; EC 7.2.2.5]
* bioY-1 (SGO_0746): biotin synthase [K03523]
* bioY-2 (SGO_1070): biotin synthase [K03523]
* SGO_0017: ABC-type putative cobalt transport system, permease [K16785]
* SGO_0466: membrane protein, putative [K16785]
* SGO_0489: cobalt transport family protein [K16785]
* SGO_0918: Cobalt transport protein superfamily [K16785]
* SGO_0015: ABC transporter (ATP-binding protein) [K16786; EC 7.-.-.-]
* SGO_0919: abc transporter, ATP-binding protein [K16786; EC 7.-.-.-]
* cbiO (SGO_0016): ABC transporter, ATP-binding protein [K16787; EC 7.-.-.-]
* SGO_0920: cobalt ABC transporter, ATP-binding protein [K16787; EC 7.-.-.-]
* SGO_1496: putative ABC transporter, integral membrane protein [K11051]
* SGO_1796: ABC transporter-like protein CylB [K11051]
* SGO_1497: ABC-type transporter, ATPase component [K11050]
* drra (SGO_1797): ABC transporter-like protein CylA [K11050]
* SGO_1483: ABC transporter, permease protein, probable SP0913 [K19084]
* SGO_1498: ABC transporter, permease protein, probable SP0913 [K19084]
* SGO_1484: ABC transporter, ATP-binding protein [K19083]
* SGO_1499: ABC transporter, ATP-binding protein [K19083]
* ftsX (SGO_1439): cell division protein FtsX [K09811]
* SGO_1440: cell-division ATP-binding protein FtsE [K09812]
* SGO_1331: HlyB/MsbA family ABC transporter [K14698; EC 7.-.-.-]
* SGO_1330: transporter [K14699; EC 7.-.-.-]
* SGO_0961: ABC transporter, permease/ATP-binding protein [K18889]
* SGO_0962: ABC transporter, permease/ATP-binding protein [K18890]
* SGO_0165: ABC transporter, permease/ATP-binding protein SP2075 [K18891]
* SGO_0166: ABC transporter, permease/ATP-binding protein SP2073 [K18892]
* SGO_1187: ABC transporter, permease/ATP-binding protein [K18887]
* SGO_1291: ABC transporter, permease/ATP-binding protein SP1358 [K18887]
* SGO_1751: ABC-type multidrug/protein/lipid transport system, ATPase component [K18887]
* SGO_1186: ABC transporter, permease/ATP-binding protein [K18888]
* SGO_1290: ABC transporter, permease/ATP-binding protein [K18888]
* SGO_1750: ABC-type multidrug/protein/lipid transport system, ATPase component [K18888]
* comA (SGO_2097): ATP-binding Transport protein ComA [K12292; EC 3.4.22.-]
